Organism: Lacticaseibacillus manihotivorans DSM 13343 = JCM 12514. Proteins placed by automatic annotation (unreviewed entries).

Sub-pathway: 2-amino-4-hydroxy-6-hydroxymethyl-7,8-dihydropteridine diphosphate from 7,8-dihydroneopterin triphosphate
Step 3 of 4: dihydroneopterin aldolase (EC 4.1.2.25). Genes: FD01_GL000753 (A0A0R1QKH3)
  7,8-dihydroneopterin = 6-hydroxymethyl-7,8-dihydropterin + glycolaldehyde [RHEA:10540]
Step 4 of 4: 2-amino-4-hydroxy-6-hydroxymethyldihydropteridine diphosphokinase (EC 2.7.6.3). Genes: FD01_GL000754 (A0A0R1QLM0)
  6-hydroxymethyl-7,8-dihydropterin + ATP = (7,8-dihydropterin-6-yl)methyl diphosphate + AMP + H(+) [RHEA:11412]

Sub-pathway: 7,8-dihydrofolate from 2-amino-4-hydroxy-6-hydroxymethyl-7,8-dihydropteridine diphosphate and 4-aminobenzoate
Step 1 of 2: dihydropteroate synthase (EC 2.5.1.15). Genes: FD01_GL000758 (A0A0R1QT33)
  (7,8-dihydropterin-6-yl)methyl diphosphate + 4-aminobenzoate = 7,8-dihydropteroate + diphosphate [RHEA:19949]

Not placed at a step:
Other members. Genes: FD01_GL001409 (A0A0R1QRY1)

Pathway: tetrahydrofolate biosynthesis (cofactor biosynthesis) in Lacticaseibacillus manihotivorans DSM 13343 = JCM 12514.
